phaeogem Chordaria linearis: L-serine biosynthesis I
Organism: Chordaria linearis
3 reactions and 5 genes.

- 3-phospho-D-glycerate + NAD+ ⇌ H+ + 3-phosphooxypyruvate + NADH in the cytosol. 3-Phospho-D-glycerate:NAD+ 2-oxidoreductase, encoded by (C_linearis_contig62_13465_1) or (C_linearis_contig113_1569_1) or (C_linearis_contig101_742_1) or (C_linearis_contig55_12497_1).
- O-phospho-L-serine + 2-oxoglutarate ⇌ L-glutamate + 3-phosphooxypyruvate in the cytosol. 3-Phosphoserine:2-oxoglutarate aminotransferase, encoded by (C_linearis_contig34_8744_1) or (C_linearis_contig113_1569_1) or (C_linearis_contig55_12497_1).
- O-phospho-L-serine + H2O → L-serine + phosphate in the cytosol. L-O-Phosphoserine phosphohydrolase, encoded by C_linearis_contig34_8744_1.